MapMan bin: Chromatin organisation > nucleosome remodeling > SWI/SNF chromatin remodeling complexes > BAF-type modules
Species: Lonicera japonica
Database: MapMan bin assignment (PLAZA 5.0)
Identifier: 12.4.1.2
Parent bin: Chromatin organisation > nucleosome remodeling > SWI/SNF chromatin remodeling complexes
Child terms with annotated genes: Chromatin organisation > nucleosome remodeling > SWI/SNF chromatin remodeling complexes > BAF-type modules > component AN3/GIF (3); Chromatin organisation > nucleosome remodeling > SWI/SNF chromatin remodeling complexes > BAF-type modules > component BRD (4); Chromatin organisation > nucleosome remodeling > SWI/SNF chromatin remodeling complexes > BAF-type modules > component BCL7B (1); Chromatin organisation > nucleosome remodeling > SWI/SNF chromatin remodeling complexes > BAF-type modules > component GLTSCR (1)

Chromatin organisation > nucleosome remodeling > SWI/SNF chromatin remodeling complexes > BAF-type modules > component AN3/GIF (3):
Lj2C38G3 Lj3C917T8 Lj1A62G11

Chromatin organisation > nucleosome remodeling > SWI/SNF chromatin remodeling complexes > BAF-type modules > component BRD (4):
- Lj4C807T5
- Lj4C8G3
- Lj5A172T83
- Lj8A170G78

Chromatin organisation > nucleosome remodeling > SWI/SNF chromatin remodeling complexes > BAF-type modules > component BCL7B (1):
Lj1P1238T55

Chromatin organisation > nucleosome remodeling > SWI/SNF chromatin remodeling complexes > BAF-type modules > component GLTSCR (1):
Lj3C883G6
